Cytoskeleton organisation > actin and tubulin folding > Prefoldin co-chaperone complex > component PFD3
Oryza sativa Japonica Group, MapMan bin assignment (MapMan store resource 541)

Identifier: 20.3.2.3
Parent bin: Cytoskeleton organisation > actin and tubulin folding > Prefoldin co-chaperone complex

Genes assigned to this bin (1):
- LOC4352529 (prefoldin subunit 3)
